Organism: Lachancea thermotolerans CBS 6340. Proteins placed by automatic annotation (unreviewed entries).

Sub-pathway: L-glutamate 5-semialdehyde from L-glutamate
Step 2 of 2: glutamate-5-semialdehyde dehydrogenase (EC 1.2.1.41). Genes: KLTH0D02134g (C5DG37)
  L-glutamate 5-semialdehyde + phosphate + NADP(+) = L-glutamyl 5-phosphate + NADPH + H(+) [RHEA:19541]

Sub-pathway: L-glutamate 5-semialdehyde from L-ornithine
Step 1 of 1: ornithine aminotransferase (EC 2.6.1.13). Genes: KLTH0B00220g (C5DC59), KLTH0D16038g (C5DFL2)
  a 2-oxocarboxylate + L-ornithine = L-glutamate 5-semialdehyde + an L-alpha-amino acid [RHEA:13877]

Sub-pathway: L-proline from L-glutamate 5-semialdehyde
Step 1 of 1: pyrroline-5-carboxylate reductase (EC 1.5.1.2). Genes: KLTH0F18282g (C5DJQ4)
  L-proline + NADP(+) = (S)-1-pyrroline-5-carboxylate + NADPH + 2 H(+) [RHEA:14109]

Pathway: L-proline biosynthesis (amino-acid biosynthesis) in Lachancea thermotolerans CBS 6340.
